# Pinene, camphor and geraniol degradation - Mycobacterium hainanense
KEGG pathway mhaf00907
Organism: Mycobacterium hainanense (Prokaryotes > Bacteria > Actinomycetota > Mycobacterium)
Genes are placed on KEGG's reference pathway by orthology. The organism may not use every step.
Only part of this genome's gene assignments is listed here.
Class: Metabolism > Metabolism of terpenoids and polyketides

Reactions:
  7-Methyl-3-oxo-6-octenoyl-CoA => 5-Methylhex-4-enoyl-CoA. 7-Methyl-3-oxo-6-octenoyl-CoA + CoA <=> 5-Methylhex-4-enoyl-CoA + Acetyl-CoA (R08091, EC 2.3.1.16). Catalysed by acetyl-CoA acyltransferase: ACEL92_06830, ACEL92_21235.
  5-Methyl-3-oxo-4-hexenoyl-CoA => 3-Methylcrotonyl-CoA. 5-Methyl-3-oxo-4-hexenoyl-CoA + CoA <=> 3-Methylcrotonyl-CoA + Acetyl-CoA (R08095, EC 2.3.1.16). Catalysed by acetyl-CoA acyltransferase: ACEL92_06830, ACEL92_21235.
